# RNA biosynthesis > organelle machinery > RNA polymerase activities > plastid-encoded RNA polymerase (PEP) complex > essential co-factor components > component PAP4/FSD3

Organism: Carpinus fangiana
Source: MapMan bin assignment (PLAZA 5.0)

Genes assigned to this bin (1):
- Cfa008769

Identifier: 15.6.1.2.2.4
Parent bin: RNA biosynthesis > organelle machinery > RNA polymerase activities > plastid-encoded RNA polymerase (PEP) complex > essential co-factor components
